phytochelatins biosynthesis

Organism: Zea mays Oh7B
Source: MaizeGDB_E2P2_Oh7B E2P2 pathway table (computationally predicted pathway/genome database)

Reaction steps:
1. a phytochelatin + glutathione => a phytochelatin + glycine (EC 2.3.2.15; 2.3.2.15-RXN)
   enzyme: glutathione gamma-glutamylcysteinyltransferase, encoded by Zm00038ab082770, Zm00038ab343810, Zm00038ab346110, Zm00038ab374820

Genes (4): Zm00038ab082770, Zm00038ab343810, Zm00038ab346110, Zm00038ab374820

Identifier: PWY-6745
Synonyms: biosynthesis of heavy metal-binding ligands
Pathway class: Detoxification
Evidence in the reference record: computational

Summary (from the reference record of this pathway):
Phytochelatins are oligomers of glutathione that function as metal chelators and are vital for heavy metal detoxification by organisms [PMID 19224399]. They are widely distributed among living organisms including fungi, algae, nematodes and higher plants. Phytochelatins are formed by the action of the enzyme phytochelatin synthase [PMID 21369921]. The enzyme mechanism has been studied in detail and it appears that the substrate is glutathione molecules with blocked thiol groups. Increase in the amount of heavy metals leads to glutathione being blocked, which in turn results in increased phytochelatin synthase activity in the cells [PMID 19067014, 19017114]. In higher plants the phytochelatins are transported to the vacuoles for the sequestering of metal ions away from proteins in the cytosol.
